Organism: Comamonas testosteroni. Proteins placed by automatic annotation (unreviewed entries).

Sub-pathway: 7,8-dihydrofolate from 2-amino-4-hydroxy-6-hydroxymethyl-7,8-dihydropteridine diphosphate and 4-aminobenzoate
Step 1 of 2: dihydropteroate synthase (EC 2.5.1.15). Genes: sul1 (DZC30_22835, A0A373EZ80), folP (DZC30_12515, A0A373FKU8), folP (NCTC10698_03624, A0A8B4S6R9)
  (7,8-dihydropterin-6-yl)methyl diphosphate + 4-aminobenzoate = 7,8-dihydropteroate + diphosphate [RHEA:19949]
Step 2 of 2: tetrahydrofolate synthase (EC 6.3.2.17); dihydrofolate synthase (EC 6.3.2.12). Genes: DZC30_08585 (A0A373FPZ5), folC (NCTC10698_01760, A0A8B4S1Q8)
  (6S)-5,6,7,8-tetrahydrofolyl-(gamma-L-Glu)(n) + L-glutamate + ATP = (6S)-5,6,7,8-tetrahydrofolyl-(gamma-L-Glu)(n+1) + ADP + phosphate + H(+) [RHEA:10580]
  7,8-dihydropteroate + L-glutamate + ATP = 7,8-dihydrofolate + ADP + phosphate + H(+) [RHEA:23584]
  (6R)-5,10-methylenetetrahydrofolyl-(gamma-L-Glu)(n) + L-glutamate + ATP = (6R)-5,10-methylenetetrahydrofolyl-(gamma-L-Glu)(n+1) + ADP + phosphate + H(+) [RHEA:51912]
  10-formyltetrahydrofolyl-(gamma-L-Glu)(n) + L-glutamate + ATP = 10-formyltetrahydrofolyl-(gamma-L-Glu)(n+1) + ADP + phosphate + H(+) [RHEA:51904]

Sub-pathway: 5,6,7,8-tetrahydrofolate from 7,8-dihydrofolate
Step 1 of 1: dihydrofolate reductase (EC 1.5.1.3). Genes: DZC30_12810 (A0A373FLB2), folA (NCTC10698_03680, A0A8B4S6Y1)
  (6S)-5,6,7,8-tetrahydrofolate + NADP(+) = 7,8-dihydrofolate + NADPH + H(+) [RHEA:15009]

Not placed at a step:
Other members. Genes: DZC30_22685 (A0A373F474), folK (DZC30_05270, A0A373FQ39), folK (NCTC10698_04063, A0A8B4S820)

Pathway: tetrahydrofolate biosynthesis (cofactor biosynthesis) in Comamonas testosteroni.
